Organism: Gallaecimonas pentaromativorans. Proteins placed by automatic annotation (unreviewed entries).

Sub-pathway: XMP from xanthine
Step 1 of 1: xanthine phosphoribosyltransferase (EC 2.4.2.22); hypoxanthine phosphoribosyltransferase (EC 2.4.2.8). Genes: gpt (EDC28_10183, A0A3N1PUF3)
  XMP + diphosphate = xanthine + 5-phospho-alpha-D-ribose 1-diphosphate [RHEA:10800]
  IMP + diphosphate = hypoxanthine + 5-phospho-alpha-D-ribose 1-diphosphate [RHEA:17973]
  GMP + diphosphate = guanine + 5-phospho-alpha-D-ribose 1-diphosphate [RHEA:25424]

Pathway: XMP biosynthesis via salvage pathway (purine metabolism) in Gallaecimonas pentaromativorans.
